Organism: Desulfolutivibrio sulfodismutans. Proteins placed by automatic annotation (unreviewed entries).

Member: purine-nucleoside phosphorylase (EC 2.4.2.1). Genes: mtnP (G3N56_00165, A0A7K3NIW6)
  a purine D-ribonucleoside + phosphate = a purine nucleobase + alpha-D-ribose 1-phosphate [RHEA:19805]
Other members. Genes: G3N56_10825 (A0A7K3NN27)

Pathway: purine nucleoside salvage (purine metabolism) in Desulfolutivibrio sulfodismutans.
